Redox homeostasis > thiol-based redox regulation > thioredoxin activities > F-type thioredoxin
Actinidia chinensis, MapMan bin assignment (PLAZA 5.0)

Identifier: 10.4.3.1
Parent bin: Redox homeostasis > thiol-based redox regulation > thioredoxin activities

Genes assigned to this bin (2):
- Actinidia03277
- Actinidia06800
